L-lysine biosynthesis via DAP pathway in Bartonella bovis 91-4

Class: Amino-acid biosynthesis. Proteins placed by automatic annotation (unreviewed entries).

Sub-pathway: (S)-tetrahydrodipicolinate from L-aspartate
Step 1 of 4: aspartate kinase (EC 2.7.2.4). Genes: lysC (BBbe_03440, N6UHV9)
  L-aspartate + ATP = 4-phospho-L-aspartate + ADP [RHEA:23776]
Step 2 of 4: aspartate-semialdehyde dehydrogenase (EC 1.2.1.11). Genes: asd (BBbe_10000, N6VJS4)
  L-aspartate 4-semialdehyde + phosphate + NADP(+) = 4-phospho-L-aspartate + NADPH + H(+) [RHEA:24284]
Step 3 of 4: 4-hydroxy-tetrahydrodipicolinate synthase (EC 4.3.3.7). Genes: dapA (BBbe_04280, N6UPT9)
  L-aspartate 4-semialdehyde + pyruvate = (2S,4S)-4-hydroxy-2,3,4,5-tetrahydrodipicolinate + H2O + H(+) [RHEA:34171]
Step 4 of 4: 4-hydroxy-tetrahydrodipicolinate reductase (EC 1.17.1.8). Genes: dapB (BBbe_09830, N6VDC1)
  (S)-2,3,4,5-tetrahydrodipicolinate + NADP(+) + H2O = (2S,4S)-4-hydroxy-2,3,4,5-tetrahydrodipicolinate + NADPH + H(+) [RHEA:35331]
  (S)-2,3,4,5-tetrahydrodipicolinate + NAD(+) + H2O = (2S,4S)-4-hydroxy-2,3,4,5-tetrahydrodipicolinate + NADH + H(+) [RHEA:35323]

Sub-pathway: LL-2,6-diaminopimelate from (S)-tetrahydrodipicolinate (succinylase route)
Step 1 of 3: 2,3,4,5-tetrahydropyridine-2,6-dicarboxylate N-succinyltransferase (EC 2.3.1.117). Genes: dapD (BBbe_00590, N6UK14)
  (S)-2,3,4,5-tetrahydrodipicolinate + succinyl-CoA + H2O = (S)-2-succinylamino-6-oxoheptanedioate + CoA [RHEA:17325]
Step 3 of 3: succinyl-diaminopimelate desuccinylase (EC 3.5.1.18). Genes: dapE (BBbe_00450, N6VG75)
  N-succinyl-(2S,6S)-2,6-diaminopimelate + H2O = (2S,6S)-2,6-diaminopimelate + succinate [RHEA:22608]

Sub-pathway: DL-2,6-diaminopimelate from LL-2,6-diaminopimelate
Step 1 of 1: diaminopimelate epimerase (EC 5.1.1.7). Genes: dapF (BBbe_13200, N6VAX3)
  (2S,6S)-2,6-diaminopimelate = meso-2,6-diaminopimelate [RHEA:15393]

Sub-pathway: L-lysine from DL-2,6-diaminopimelate
Step 1 of 1: diaminopimelate decarboxylase (EC 4.1.1.20). Genes: lysA (BBbe_12900, N6VGY9)
  meso-2,6-diaminopimelate + H(+) = L-lysine + CO2 [RHEA:15101]
